Glycerol degradation via glycerol kinase pathway in Rheinheimera riviphila

Class: Polyol metabolism. Proteins placed by automatic annotation (unreviewed entries).

Sub-pathway: sn-glycerol 3-phosphate from glycerol
Step 1 of 1: glycerol kinase (EC 2.7.1.30). Genes: glpK (EOE67_02290, A0A437R5M7)
  glycerol + ATP = sn-glycerol 3-phosphate + ADP + H(+) [RHEA:21644]
